Response to salinity

Organism: Arachis ipaensis
Source: Plant Reactome R-AIP-9638808

Inferred computationally, by protein orthology, from the curated rice pathway; names of forms and residue numbers follow that pathway's proteins.

Part of: Responses to stimuli: abiotic stimuli and stresses
Contains the pathways:
- Abscisic acid (ABA) mediated signaling

Genes (sub-pathways included) (9): Araip.3HJ42, Araip.79R74, Araip.BMG9B, Araip.CIZ6F, Araip.D69IY, Araip.SEJ0X, Araip.THD0W, Araip.V41H0, Araip.V9NIV